Organism: Candidatus Endomicrobium trichonymphae Rs-D17, genome GCF_000146025.2 (Other_Bacteria); 4 of 6 orthologous groups of one pathway present.

- GltB1, Glutamate synthase domain 1 (COG0067; EC 1.4.1.13): H0I88_RS01115 (WP_015423170.1, 363 aa)
- GltB2, Glutamate synthase domain 2 (COG0069; EC 1.4.1.13): H0I88_RS01120 (WP_015423171.1, 501 aa)
- GltB3, Glutamate synthase domain 3 (COG0070; EC 1.4.1.13): H0I88_RS01135 (WP_015423174.1, 245 aa)
- GltD, NADPH-dependent glutamate synthase small chain (COG0493; EC 1.4.1.13): H0I88_RS02215 (WP_015423321.1, 456 aa)
Not found in this genome: GdhA (COG0334), GlnA (COG0174)

Pathway or system: Glutamine biosynthesis.
